Clusters of the STRING functional association network
Organism: Faucicola osloensis
Each line gives the genes, then the name.

AME01956.1, AME02376.1, AME01957.1, AME01958.1, AME02377.1 -> Mixed, incl. HTH ArsR-type DNA-binding domain, and Sulfate transmembrane transporter activity
AME01225.1, AME01660.1, AME01661.1, AME01662.1, AME01663.1, AME01880.1, AME01882.1, AME01883.1, AME01884.1, AME01937.1, AME01940.1 -> Mostly uncharacterized, incl. WYL domain, and Sugar (and other) transporter
AME01660.1, AME01661.1, AME01662.1, AME01663.1, AME01937.1, AME01940.1 -> Mixed, incl. WYL domain, and Endonuclease activity
AME01225.1, AME01880.1, AME01882.1, AME01883.1, AME01884.1 -> Mixed, incl. Sugar (and other) transporter, and Glutathione biosynthetic process
rsmG, AME02217.1, mnmA, rlmL, der, gidA, obg, mnmC, rsfS, truD, AME01103.1, AME01146.1, AME01279.1, AME01355.1, trmE, AME02061.1, cmk -> Mixed, incl. Pseudouridine synthesis, and GTP binding domain
AME00542.1, AME00543.1, AME00546.1, AME00569.1, rarD, AME00571.1, AME00728.1, AME00729.1, AME00771.1, AME00773.1, AME02238.1, AME00852.1, AME00968.1, AME02265.1, AME02355.1, AME01905.1, AME02110.1, AME02111.1, AME02112.1, AME02113.1 -> Mixed, incl. Major facilitator superfamily, and EamA domain
AME00542.1, AME00543.1, AME00546.1, AME00569.1, rarD, AME00571.1 -> Mixed, incl. EamA domain, and 7,8-dihydro-6-hydroxymethylpterin-pyrophosphokinase (HPPK)
rsmG, AME02217.1, mnmA, gidA, obg, mnmC, rsfS, truD, AME01103.1, AME01146.1, AME01279.1, trmE -> Pseudouridine synthase, RluA-like, conserved site, and tRNA processing
AME00728.1, AME00729.1, AME00852.1, AME00968.1, AME02265.1, AME01905.1 -> Mixed, incl. dGTP catabolic process, and Major Facilitator Superfamily
AME02217.1, obg, rsfS, truD, AME01103.1, AME01279.1 -> Mixed, incl. Pseudouridine synthase, RluC/RluD, and rRNA 2-O-methylation
AME00502.1, AME00503.1, AME00504.1, AME00862.1, AME00863.1, AME00864.1, AME01834.1, AME01835.1, AME01837.1, AME01838.1, AME01839.1, AME01840.1 -> Mostly uncharacterized, incl. PIN domain, and Ligase activity, forming phosphoric ester bonds
AME00502.1, AME00503.1, AME00504.1, AME00862.1, AME00863.1, AME00864.1 -> Mixed, incl. Ligase activity, forming phosphoric ester bonds, and Phosphoric diester hydrolase activity
AME01834.1, AME01835.1, AME01837.1, AME01838.1, AME01839.1, AME01840.1 -> Mixed, incl. PIN domain, and Chloride transport
rsmG, mnmA, gidA, mnmC, trmE -> Mixed, incl. FAD dependent oxidoreductase, and rRNA (guanine-N7)-methylation
rlmL, der, AME01355.1, AME02061.1, cmk -> Pseudouridine synthase, RsuA/RluB/E/F, and rRNA (guanine-N7)-methylation
glpK, AME00479.1, hscA, AME00583.1, AME00614.1, AME00657.1, AME00714.1, alaS, AME00810.1, AME02244.1, groEL, groS, AME00919.1, AME00960.1, lon, AME00967.1, hflX, htpX, AME01038.1, trxA, msrB, gshB, AME01398.1, clpP, clpX, msrA, AME01491.1, AME01500.1, AME01501.1, AME01516.1, AME01538.1, dnaK, grpE, AME01548.1, dnaJ, AME01718.1, AME01747.1, trxB, AME01904.1, ahpC, ahpF, htpG, AME02406.1, clpB -> Mixed, incl. Protein folding, and Oxidoreductase activity, acting on a sulfur group of donors
glpK, hscA, AME00614.1, AME00714.1, alaS, AME00810.1, AME02244.1, groEL, groS, lon, htpX, AME01038.1, AME01398.1, clpP, clpX, AME01491.1, AME01516.1, dnaK, grpE, dnaJ, AME01718.1, AME01747.1, htpG, clpB -> Mixed, incl. Unfolded protein binding, and Stress response
hscA, AME00714.1, groEL, groS, lon, htpX, AME01038.1, clpP, clpX, AME01491.1, AME01516.1, dnaK, grpE, dnaJ, htpG, clpB -> Unfolded protein binding, and Stress response
hscA, groEL, groS, AME01491.1, AME01516.1, dnaK, grpE, dnaJ, htpG, clpB -> Protein folding chaperone, and Stress response
groEL, groS, AME01516.1, dnaK, grpE -> Protein folding chaperone, and Chaperone binding
glpK, AME00614.1, alaS, AME00810.1, AME02244.1, AME01398.1, AME01718.1, AME01747.1 -> Mixed, incl. DHHA1 domain, and Sel1-like repeat
AME00479.1, AME00583.1, AME00919.1, AME00960.1, trxA, msrB, gshB, msrA, AME01538.1, AME01548.1, trxB, AME01904.1, ahpC, ahpF, AME02406.1 -> Oxidoreductase activity, acting on a sulfur group of donors, and Glutathione metabolism
AME00960.1, trxA, msrB, msrA, trxB, AME02406.1 -> Peptide-methionine (S)-S-oxide reductase activity, and Thioredoxin
AME00583.1, AME00919.1, gshB, AME01548.1, AME01904.1 -> Glutathione metabolism
AME02193.1, dusB, rsmD, AME01386.1, dusC, rnpA, AME01577.1 -> Mixed, incl. DUS-like, FMN-binding domain, and AAA domain
rsmH, AME01901.1, truA, AME02156.1, ybeY, AME02157.1 -> Mixed, incl. Suppression of apoptosis, and Cyanoamino acid metabolism
nnrD, ruvA, AME00588.1, AME00589.1, dnaG, mfd, AME00737.1, uvrB, recJ, AME02242.1, AME00849.1, ruvC, ruvB, recR, AME00886.1, AME00892.1, holA, ligA, AME00956.1, xerC, topA, mutS, AME01073.1, recA, AME02294.1, AME01276.1, AME01281.1, AME01509.1, tsaC, dprA, recF, AME01573.1, dnaA, AME01589.1, AME01606.1, uvrC, AME01659.1, AME01677.1, AME01693.1, AME01767.1, polA, uvrA, AME01885.1, AME02373.1, dnaX, AME01943.1, sbcD, rep, AME02088.1, AME02397.1, AME02101.1, miaA, radA, rnhA -> DNA repair, and DNA replication
ruvA, AME00588.1, AME00589.1, dnaG, mfd, AME00737.1, uvrB, recJ, AME00849.1, ruvC, ruvB, recR, AME00886.1, holA, ligA, xerC, topA, recA, AME02294.1, AME01276.1, AME01281.1, AME01509.1, recF, AME01573.1, dnaA, AME01589.1, uvrC, AME01659.1, AME01677.1, AME01693.1, AME01767.1, polA, uvrA, AME01885.1, AME02373.1, dnaX, AME01943.1, sbcD, rep, AME02088.1, radA, rnhA -> Mixed, incl. Homologous recombination, and Nucleotide excision repair
ruvA, dnaG, mfd, AME00737.1, uvrB, recJ, AME00849.1, ruvC, ruvB, holA, ligA, topA, recA, AME02294.1, AME01276.1, AME01281.1, AME01509.1, AME01573.1, uvrC, AME01677.1, AME01693.1, polA, uvrA, AME01885.1, dnaX, AME01943.1, sbcD, rep, AME02088.1, radA, rnhA -> DNA replication, and SOS response
ruvA, mfd, uvrB, ruvC, ruvB, ligA, recA, AME02294.1, AME01281.1, uvrC, AME01677.1, AME01693.1, polA, uvrA, AME01943.1, sbcD, rep, radA -> Nucleotide excision repair, and SOS response
uvrB, recA, uvrC, AME01677.1, AME01693.1, polA, uvrA, AME01943.1, sbcD, rep -> DNA repair complex, and UvrD/REP helicase N-terminal domain
recA, AME01677.1, polA, AME01943.1, sbcD -> DNA damage sensor activity, and 3-5 exonuclease
uvrB, uvrC, AME01693.1, uvrA, rep -> DNA excision, and UvrD/REP helicase N-terminal domain
ruvA, mfd, ruvC, ruvB, ligA, AME01281.1 -> Holliday junction resolvase complex, and Helix-hairpin-helix DNA-binding motif, class 1
dnaG, AME00737.1, recJ, AME00849.1, holA, topA, AME01509.1, AME01573.1, AME01885.1, dnaX, AME02088.1, rnhA -> DNA replication
AME00737.1, holA, AME01573.1, dnaX, AME02088.1 -> DNA polymerase complex
dnaG, recJ, AME00849.1, topA, AME01885.1 -> Primosome, and DHHA1 domain
AME00588.1, AME00589.1, xerC, AME01659.1, AME02373.1 -> This domain directs oriented DNA translocation and forms a winged helix structure. Mutated proteins with substitutions in the FtsK gamma DNA-recognition helix are impaired in DNA binding., and DNA integration
nnrD, AME02242.1, AME00892.1, AME00956.1, mutS, AME01073.1, tsaC, dprA, AME01606.1, AME02397.1, AME02101.1, miaA -> Mixed, incl. Mismatched DNA binding, and Horizontal gene transfer
nnrD, AME02242.1, mutS, AME01073.1, AME02397.1, AME02101.1, miaA -> Mixed, incl. Mismatched DNA binding, and Thiamine monophosphate synthase
